4-aminobutanoate degradation IV

Organism: Zea mays Ms71
Source: MaizeGDB_E2P2_Ms71 E2P2 pathway table (computationally predicted pathway/genome database)

Steps:
1. 4-aminobutanoate + pyruvate => succinate semialdehyde + L-alanine (EC 2.6.1.96; RXN-6902)
   enzyme: 4-aminobutyrate--pyruvate transaminase, encoded by Zm00035ab072580, Zm00035ab176610, Zm00035ab193110, Zm00035ab199320, Zm00035ab447710, Zm00035ab447720
2. succinate semialdehyde + H2O + NAD+ => succinate + NADH + 2 H+ (EC 1.2.1.24; SUCCINATE-SEMIALDEHYDE-DEHYDROGENASE-RXN)
   enzyme: succinate-semialdehyde dehydrogenase (NAD(+)), encoded by Zm00035ab187970, Zm00035ab213740, Zm00035ab241060, Zm00035ab241070

Genes (10): Zm00035ab072580, Zm00035ab176610, Zm00035ab193110, Zm00035ab199320, Zm00035ab447710, Zm00035ab447720, Zm00035ab187970, Zm00035ab213740, Zm00035ab241060, Zm00035ab241070

Identifier: PWY-6473
Synonyms: GABA metabolism during fruit ripening; 4-aminobutyrate degradation IV; 4-aminobutanoic acid degradation IV
Pathway class: 4-Aminobutanoate Degradation
Evidence in the reference record: computational

Summary (from the reference record of this pathway):
General background: 4-aminobutyrate (syn. γ-aminobutyrate - GABA), a non-protein amino acid represents an important component of the free amino acid pool in plants [PMID 10529826]. It has been demonstrated that GABA is involved in many physiological incidents in plants such as stress protection, contribution to C:N balance, regulation of cytosolic pH, defense against pathogens, and a role of osmoregulation in the cell (for comprehensive review see [PMID 15003233]. In addition a new role has been attributed to GABA, the role of a signaling compound involved in plant glutamate regulation [PMID 14624837] [PMID 15003233]. About the pathway: The degradation of γ:-aminobutyrate (also referred to as GABA shunt) comprises basically three enzymatic steps, a decarboyxlation step from glutamate (compare L-glutamate degradation IV), a transamination step that converts GABA into succinic semialdehyde followed by a dehydrogenase that forms succinate. Succinate than may enter the TCA cycle II (plants and fungi) which is a central component of carbohydrate metabolism. The following enzyme, succinic semialdehyde dehydrogenase (SSADH) can catalyze the turnover of the semialdehyde to succinate either using NAD or NADP as cofactors. So far only the NAD-dependent succinic semialdehyde dehydrogenase has been identified and characterized in <Arabidopsis thaliana [PMID 12740438] [PMID 10517851]. Arabiodpsis mutants deficient in SSADH are characterized by the accumulation of reactive oxygen intermediates (ROI) that causes necrotic lesions and dwarfism. Moreover these plants accumulate γ-hydroxybutyrate a side product which may be the reason for observed aberrant phenotypes indicating a possible relationship between GABA shunt and the occurrence of ROI [PMID 15642352]. About This Pathway 4-aminobutanoate is a neurotransmitter inhibitor and is known to lower the blood pressure in humans [PMID 12627188]. The foods containing 4-aminobutanoate or GABA receives a lot of attention due to their known human health benefits. Wheat germ, wine and chocolate are some of the food products containing 4-aminobutanoate. Several plants synthesize GABA under stress conditions such as anaerobic conditions, low pH, low or high temperatures, darkness, and mechanical manipulation. GABA in plants provides protection against oxidative stress, and is also involved in pollen growth and development. Solanum lycopersicum plants have relatively higher levels of GABA [PMID 17955994], the molecular mechanism underlying GABA accumulation and catabolism is only now being revealed with several enzymes in this pathways being cloned and characterized [PMID 18713763]. It is currently assumed that the main GABA transaminase in plants utilizes pyruvate rather than 2-ketoglutarate. In Arabidopsis thaliana, only the AT3G22200-LER gene, which encodes a pyruvate-dependent transminase (GABA-TP), have been isolated. In an in vitro study, recombinant Arabidopsis GABA-TP used pyruvate and glyoxylate but not 2;-ketoglutarate as an amine acceptor. The GABA contents in flowers of an Arabidopsis GABA-TP-disrupted mutant were 100-fold higher than those measured in wild-type plants [PMID 12859897]. Transaminase activity has also been studied in soybean seeds, rice roots, tobacco leaves, radish mature leaves, tomato leaves and potato tubers, and in all of these cases, pyruvate-dependent activities were 1.2-19 times higher than 2-ketoglutarate-dependent activities [PMID 16658005, 16663565]. The dehydrogenases studied from plants so far appear to prefer NAD [PMID 18713763].
